Pathway: Ribosome biogenesis in eukaryotes - Candidatus Methanospirare jalkutatii
KEGG pathway mjk03008
Organism: Candidatus Methanospirare jalkutatii (Prokaryotes > Archaea > Methanobacteriota > Methanospirare)
Derived from the reference map by orthology, which does not show that the pathway is active here.
Only part of this genome's gene assignments is listed here.
Class: Genetic Information Processing > Translation

Ribosomes are the cellular factories responsible for making proteins. In eukaryotes, ribosome biogenesis involves the production and correct assembly of four rRNAs and about 80 ribosomal proteins. It requires hundreds of factors not present in the mature particle. In the absence of these proteins, ribosome biogenesis is stalled and cell growth is terminated even under optimal growth conditions. The primary pre-rRNA transcript is assembled into the 90S pre-ribosome, which contains both 40S and 60S assembly factors. Within this complex, the pre-rRNA is cleaved. pre-60S ribosomes are subjected to several sequential processing steps in the nucleoplasm involving numerous assembly intermediates before it is exported to the cytoplasm and matured into the 60S ribosomal subunit. The pre-40S ribosome is matured to the small ribosomal subunit in the cytoplasm by cleavage.

## Genes
* N2V74_06290: ribosome assembly factor SBDS [K14574]
